Cell cycle organisation > DNA replication > preinitiation > origin recognition complex > component ORC2
Chlamydomonas reinhardtii, MapMan bin assignment (PLAZA 5.0)

Identifier: 13.2.1.1.2
Parent bin: Cell cycle organisation > DNA replication > preinitiation > origin recognition complex

Genes assigned to this bin (1):
- CHLRE_03g199400v5 (uncharacterized protein)
